Organism: Gimesia fumaroli. Proteins placed by automatic annotation (unreviewed entries).

Sub-pathway: L-methionine from S-methyl-5-thio-alpha-D-ribose 1-phosphate
Step 1 of 6: S-methyl-5-thioribose-1-phosphate isomerase (EC 5.3.1.23). Genes: mtnA (Enr17x_10730, A0A518I7J1)
  5-(methylsulfanyl)-alpha-D-ribose 1-phosphate = 5-(methylsulfanyl)-D-ribulose 1-phosphate [RHEA:19989]

Pathway: L-methionine biosynthesis via salvage pathway (amino-acid biosynthesis) in Gimesia fumaroli.
